EMBL GEMs Anaerophaga thermohalophila DSM 12881: Murein Biosynthesis
Organism: Anaerophaga thermohalophila DSM 12881
12 reactions and 6 genes.
The model file names no subsystems; reactions are grouped by the subsystem or pathway that their identifiers have in BiGG, VMH, KEGG or MetaCyc, so a group may be only a fragment of its pathway.

- H2O + Two linked disacharide pentapeptide and tripeptide murein units (uncrosslinked, middle of chain) => D-Alanine + Two linked disacharide tetrapeptide and tripeptide murein units (uncrosslinked, middle of chain) in the periplasm. Murein D,D-carboxypeptidase (murein5p3p) (periplasm) (EC 3.4.16.4), encoded by WP_010420864.1.
- H2O + Two linked disacharide tetrapeptide and tripeptide murein units (uncrosslinked, middle of chain) => D-Alanine + Two linked disacharide tripeptide murein units (uncrosslinked, middle of chain) in the periplasm. Murein L,D-carboxypeptidase (murein4p3p) (periplasm) (EC 3.4.17.13), no gene assigned.
- 2 Undecaprenyl-diphospho-N-acetylmuramoyl-(N-acetylglucosamine)-L-ala-D-glu-meso-2,6-diaminopimeloyl-D-ala-D-ala [cytosol] => 2 H+ [cytosol] + 2 Undecaprenyl diphosphate [cytosol] + Two linked disacharide pentapeptide murein units (uncrosslinked, middle of chain) [periplasm]. Murein polymerizing transglycosylase, encoded by WP_010419147.1 or WP_010419352.1 or WP_010420673.1.
- Two linked disacharide pentapeptide murein units (uncrosslinked, middle of chain) => D-Alanine + Two disacharide linked murein units, pentapeptide crosslinked tetrapeptide (A2pm->D-ala) (middle of chain) in the periplasm. Murein crosslinking transpeptidase 1A:(A2pm->D-ala) (periplasm), encoded by WP_010420741.1 or WP_029163937.1.
- H2O + Two disacharide linked murein units, pentapeptide crosslinked tetrapeptide (A2pm->D-ala) (middle of chain) => D-Alanine + Two disacharide linked murein units, tetrapeptide corsslinked tetrapeptide (A2pm->D-ala) (middle of chain) in the periplasm. Murein D,D-carboxypeptidase (murein5px4p) (periplasm) (EC 3.4.16.4), encoded by WP_010420864.1.
- Two linked disacharide pentapeptide murein units (uncrosslinked, middle of chain) => D-Alanyl-D-alanine + Two disacharide linked murein units, pentapeptide corsslinked tripeptide (A2pm->A2pm) (middle of chain) in the periplasm. Murein crosslinking transpeptidase 1B:(A2pm->A2pm) (periplasm), encoded by WP_010420741.1 or WP_029163937.1.
- H2O + Two linked disacharide pentapeptide murein units (uncrosslinked, middle of chain) => D-Alanine + Two linked disacharide pentapeptide and tetrapeptide murein units (uncrosslinked, middle of chain) in the periplasm. Murein D,D-carboxypeptidase (murein5p5p) (periplasm) (EC 3.4.16.4), encoded by WP_010420864.1.
- H2O + Two linked disacharide pentapeptide and tetrapeptide murein units (uncrosslinked, middle of chain) => D-Alanine + Two linked disacharide tetrapeptide murein units (uncrosslinked, middle of chain) in the periplasm. Murein D,D-carboxypeptidase (murein5p4p) (periplasm) (EC 3.4.16.4), encoded by WP_010420864.1.
- H2O + Two linked disacharide tetrapeptide murein units (uncrosslinked, middle of chain) => D-Alanine + Two linked disacharide tetrapeptide and tripeptide murein units (uncrosslinked, middle of chain) in the periplasm. Murein L,D-carboxypeptidase (murein4p4p) (periplasm) (EC 3.4.17.13), no gene assigned.
- Undecaprenyl-diphospho-N-acetylmuramoyl-(N-acetylglucosamine)-L-ala-D-glu-meso-2,6-diaminopimeloyl-D-ala-D-ala [cytosol] + Two linked disacharide pentapeptide murein units (uncrosslinked, middle of chain) [periplasm] => H+ [cytosol] + Undecaprenyl diphosphate [cytosol] + Three linked disacharide pentapeptide murein units (uncrosslinked, middle of chain) [periplasm]. Murein polymerizing transglycosylase 2 (three linked units), encoded by WP_010419147.1.
- Three linked disacharide pentapeptide murein units (uncrosslinked, middle of chain) => 2 D-Alanine + Three disacharide linked murein units (pentapeptide crosslinked tetrapeptide (A2pm->D-ala) tetrapeptide corsslinked tetrapeptide (A2pm->D-ala)) (middle of chain) in the periplasm. Murein crosslinking transpeptidase 1A:(A2pm->D-ala) (periplasm), encoded by WP_010420741.1 or WP_029163937.1.
- H2O + Three disacharide linked murein units (pentapeptide crosslinked tetrapeptide (A2pm->D-ala) tetrapeptide corsslinked tetrapeptide (A2pm->D-ala)) (middle of chain) => D-Alanine + Three disacharide linked murein units (tetrapeptide crosslinked tetrapeptide (A2pm->D-ala) & tetrapeptide corsslinked tetrapeptide (A2pm->D-ala)) (middle of chain) in the periplasm. Murein D,D-carboxypeptidase (murein5px4px4p) (periplasm) (EC 3.4.16.4), encoded by WP_010420864.1.